One subsystem of EMBL GEMs Hymenobacter aerophilus DSM 13606, a genome-scale metabolic model of Hymenobacter aerophilus DSM 13606: 4 reactions and 1 gene.
The model file names no subsystems; reactions are grouped by the subsystem or pathway that their identifiers have in BiGG, VMH, KEGG or MetaCyc, so a group may be only a fragment of its pathway.

- (R)-3-Hydroxydodecanoyl-[acyl-carrier protein] + CoA ⇌ Acyl carrier protein + (R)-3-Hydroxydodecanoyl-CoA in the cytosol. 3 Hydroxyacyl ACPCoA Transacylase, no gene assigned.
- (R)-3-Hydroxyoctanoyl-[acyl-carrier protein] + CoA ⇌ Acyl carrier protein + (R)-Hydroxyoctanoyl-CoA in the cytosol. 3 Hydroxyacyl ACPCoA Transacylase, no gene assigned.
- 3-Oxooctanoyl-CoA + H+ + NADPH ⇌ NADP+ + (R)-Hydroxyoctanoyl-CoA in the cytosol. 3R  3 Hydroxyacyl CoANADP oxidoreductase (EC 1.1.1.36), encoded by WP_026351236.1.
- 3-Oxododecanoyl-CoA + H+ + NADPH ⇌ NADP+ + (R)-3-Hydroxydodecanoyl-CoA in the cytosol. R  Hydroxyacyl CoANADP oxidoreductase, encoded by WP_026351236.1.

Subsystem: PHAs Metabolism